Organism: Cellvibrio mixtus. Proteins placed by automatic annotation (unreviewed entries).

Sub-pathway: L-seryl-tRNA(Sec) from L-serine and tRNA(Sec)
Step 1 of 1: serine--tRNA ligase (EC 6.1.1.11). Genes: serS (CBP51_02850, A0A266Q813)
  tRNA(Ser) + L-serine + ATP = L-seryl-tRNA(Ser) + AMP + diphosphate + H(+) [RHEA:12292]
  tRNA(Sec) + L-serine + ATP = L-seryl-tRNA(Sec) + AMP + diphosphate + H(+) [RHEA:42580]

Pathway: selenocysteinyl-tRNA(Sec) biosynthesis (aminoacyl-trna biosynthesis) in Cellvibrio mixtus.
